# Protein biosynthesis > ribosome biogenesis > rRNA biosynthesis > post-transcriptional rRNA modification > methylation > C/D small nucleolar ribonucleoprotein (snoRNP) rRNA methylation complex > methyltransferase component Nop1/fibrillarin

Organism: Solanum lycopersicum
Source: MapMan bin assignment (PLAZA 5.0)

Genes assigned to this bin (1):
- LOC101261490 (rRNA 2'-O-methyltransferase fibrillarin 2-like)

Identifier: 17.1.1.2.1.5.1
Parent bin: Protein biosynthesis > ribosome biogenesis > rRNA biosynthesis > post-transcriptional rRNA modification > methylation > C/D small nucleolar ribonucleoprotein (snoRNP) rRNA methylation complex
